# Cytoskeleton organisation > microtubular network > microtubule dynamics > microtubule (MT) plus-end-tracking > MT plus-end-tracking protein (GPT)

Organism: Oryza sativa Kitaake
Source: MapMan bin assignment (PLAZA 5.0)

Genes assigned to this bin (1):
- OsKitaake05g016900

Identifier: 20.1.5.1.2
Parent bin: Cytoskeleton organisation > microtubular network > microtubule dynamics > microtubule (MT) plus-end-tracking
